Pathway: Nitrogen metabolism - Enterococcus montenegrensis
KEGG pathway ems00910
Organism: Enterococcus montenegrensis (Prokaryotes > Bacteria > Bacilli > Enterococcus)
Genes are placed on KEGG's reference pathway by orthology. The organism may not use every step.
Only part of this genome's gene assignments is listed here.
Class: Metabolism > Energy metabolism

Assimilatory nitrate reduction, nitrate => ammonia (module M00531, partly present):
1. Nitrate => Nitrite. Reaction R00791 or R00794 or R00796 or R00798.
2. Nitrite => Ammonia. Ammonia + 3 NAD+ + 2 H2O <=> Nitrite + 3 NADH + 3 H+ (R00787, EC 1.7.1.4). Catalysed by nitrite reductase [NAD(P)H] small subunit: P3T75_10430; nitrite reductase [NAD(P)H] large subunit: nirB (P3T75_10435). Alternatively: Ammonia + 3 NADP+ + 2 H2O <=> Nitrite + 3 NADPH + 3 H+ (R00789, EC 1.7.1.4). Catalysed by nitrite reductase [NAD(P)H] small subunit: P3T75_10430; nitrite reductase [NAD(P)H] large subunit: nirB.

Further reactions:
* Carbamoyl phosphate => Carbamate. ATP + Carbamate <=> ADP + Carbamoyl phosphate (R01395, EC 2.7.2.2). Catalysed by carbamate kinase: arcC (P3T75_07880), arcC (P3T75_09460).
* Ammonia => L-Glutamine. ATP + L-Glutamate + Ammonia <=> ADP + Orthophosphate + L-Glutamine (R00253, EC 6.3.1.2). Catalysed by glutamine synthetase: glnA (P3T75_09820).
* L-Glutamate <=> Ammonia. L-Glutamate + NADP+ + H2O <=> 2-Oxoglutarate + Ammonia + NADPH + H+ (R00248, EC 1.4.1.13, 1.4.1.4). Catalysed by glutamate dehydrogenase (NADP+): gdhA (P3T75_04900); glutamate synthase (NADPH) large chain: gltB (P3T75_09005); glutamate synthase (NADPH) small chain: gltA (P3T75_07390), P3T75_09000.
* L-Glutamine => L-Glutamate. 2 L-Glutamate + NADP+ <=> L-Glutamine + 2-Oxoglutarate + NADPH + H+ (R00114, EC 1.4.1.13). Catalysed by glutamate synthase (NADPH) large chain: gltB; glutamate synthase (NADPH) small chain: gltA, P3T75_09000.
* CO2 => HCO3-. HCO3- + H+ <=> CO2 + H2O (R10092, EC 4.2.1.1). Catalysed by carbonic anhydrase: P3T75_06830.
* 2-Nitropropane => Nitrite. Ethylnitronate + Oxygen + Reduced FMN <=> Acetaldehyde + Nitrite + FMN + H2O (R00025, EC 1.13.12.16). Catalysed by nitronate monooxygenase: P3T75_07695.
